Organism: Setaria italica

Inferred computationally, by protein orthology, from the curated rice pathway; names of forms and residue numbers follow that pathway's proteins.

Steps:

1. 2'-hydroxypseudobaptigenin+NADPH->(-)-sophorol+NADP+
Inputs: 2'-hydroxypseudobaptigenin + NADPH
Outputs: (-)-sophorol + NADP+
Takes place in: cytosol
Enzyme or catalyst: Homologues of isoflavone reductase homolog IRL (LOC_OS01G01650.1), 2'-hydroxyisoflavone reductase activity (EC 1.3.1.45)
Where:
  Homologues of isoflavone reductase homolog IRL (LOC_OS01G01650.1) = any of SETIT_002414mg, LOC101775694, LOC101774610, LOC101775286, LOC101776095

Genes (5): LOC101774610, LOC101775286, LOC101775694, LOC101776095, SETIT_002414mg

Name of the pathway: Maackiain biosynthesis
Plant Reactome R-SIT-1119395

Part of: Secondary metabolism